Histidine metabolism - Nitrobacter sp. CN101
KEGG pathway nitr00340
Organism: Nitrobacter sp. CN101
The steps and any description are KEGG's general ones. This genome's genes are matched to them by orthology.
Only part of this genome's gene assignments is listed here.
Class: Metabolism > Amino acid metabolism

Reactions:
3-(Imidazol-4-yl)-2-oxopropyl phosphate <=> L-Histidinol phosphate. L-Histidinol phosphate + 2-Oxoglutarate <=> 3-(Imidazol-4-yl)-2-oxopropyl phosphate + L-Glutamate (R03243, EC 2.6.1.9). Catalysed by histidinol-phosphate aminotransferase: hisC (NvuCN101_07550).
